Pentose phosphate pathway in Francisella tularensis subsp. tularensis SCHU S4

Class: Carbohydrate degradation. Proteins placed by automatic annotation (unreviewed entries).

Sub-pathway: D-glyceraldehyde 3-phosphate and beta-D-fructose 6-phosphate from D-ribose 5-phosphate and D-xylulose 5-phosphate (non-oxidative stage)
Step 2 of 3: transaldolase (EC 2.2.1.2). Genes: talA (FTT_1093c, Q5NFX0)
  D-sedoheptulose 7-phosphate + D-glyceraldehyde 3-phosphate = D-erythrose 4-phosphate + beta-D-fructose 6-phosphate [RHEA:17053]
